MapMan bin: RNA processing > pre-mRNA splicing > U2-type-intron-specific major spliceosome > U2 small nuclear ribonucleoprotein particle (snRNP) > splicing factor 3B complex > component SF3B4
Species: Marchantia polymorpha
Database: MapMan bin assignment (PLAZA 5.0)
Identifier: 16.2.1.2.4.4
Parent bin: RNA processing > pre-mRNA splicing > U2-type-intron-specific major spliceosome > U2 small nuclear ribonucleoprotein particle (snRNP) > splicing factor 3B complex

Genes assigned to this bin (1):
- Mapoly0043s0056
